Pyrimidine synthesis in Bacteroides massiliensis B84634
Subsystem of AGORA2 Bacteroides massiliensis B84634, a genome-scale metabolic model of Bacteroides massiliensis B84634, version 2.01. It holds 22 reactions and 15 genes.

reaction | equation | compartment | EC | gene rule | PMID
CBPS: Carbamoyl-Phosphate Synthase (Glutamine-Hydrolysing) | 2 ATP + L-glutamine + H2O + Bicarbonate → 2 ADP + Carbamoyl phosphate + L-glutamate + 2 H+ + phosphate | cytosol | 6.3.5.5 | 1121098.4.3158_1.peg or 1121098.4.3475_4.peg or 1121098.4.3476_1.peg | -
ASPCT: aspartate carbamoyltransferase | L-aspartate + Carbamoyl phosphate → N-Carbamoyl-L-aspartate + H+ + phosphate | cytosol | 2.1.3.2 | 1121098.4.1397_5.peg | -
DHORTS: Dihydroorotase | (S)-dihydroorotate + H2O ⇌ N-Carbamoyl-L-aspartate + H+ | cytosol | 3.5.2.3 | 1121098.4.453_6.peg | -
CTPS2: CTP Synthase (Glutamine) | ATP + L-glutamine + H2O + UTP → ADP + CTP + L-glutamate + 2 H+ + phosphate | cytosol | 6.3.4.2 | 1121098.4.1382_19.peg | -
OROTPT: Orotidine-5-phosphate pyrophosphate phosphoribosyltransferase | Orotate + 5-Phospho-alpha-D-ribose 1-diphosphate → Orotidine 5-phosphate + Diphosphate | cytosol | 2.4.2.10 | 1121098.4.609_13.peg | -
OMPDC: Orotidine-5-Phosphate Decarboxylase | H+ + Orotidine 5-phosphate → CO2 + UMP | cytosol | 4.1.1.23 | 1121098.4.1061_14.peg | -
TMDK2: thymidine kinase GTPThymidine | GTP + Thymidine → dTMP + GDP + H+ | cytosol | 2.7.1.21 | - | -
URIK1: Uridine Kinase (ATP:Uridine) | ATP + Uridine → ADP + H+ + UMP | cytosol | 2.7.1.213, 2.7.1.48 | g.29559.CDS.2176 or g.29559.CDS.3281 | -
URIK10: cytidine kinase (dCTP:Cytidine) | Cytidine + dCTP → CMP + dCDP + H+ | cytosol | 2.7.1.48 | g.29559.CDS.2176 | -
URIK11: cytidine kinase (dUTP:Cytidine) | Cytidine + dUTP → CMP + dUDP + H+ | cytosol | 2.7.1.48 | g.29559.CDS.2176 | -
URIK12: cytidine kinase (dATP:Cytidine) | Cytidine + dATP → CMP + dADP + H+ | cytosol | 2.7.1.48 | g.29559.CDS.2176 | -
URIK13: cytidine kinase (dGTP:Cytidine) | Cytidine + dGTP → CMP + dGDP + H+ | cytosol | 2.7.1.48 | g.29559.CDS.2176 | -
URIK14: cytidine kinase (dTTP:Cytidine) | Cytidine + dTTP → CMP + dTDP + H+ | cytosol | 2.7.1.48 | g.29559.CDS.2176 | -
URIK2: uridine kinase (GTP:Uridine) | GTP + Uridine → GDP + H+ + UMP | cytosol | 2.7.1.48 | g.29559.CDS.2176 or g.29559.CDS.3281 | -
URIK3: uridine kinase (ITP:Uridine) | ITP(3-) + Uridine → H+ + IDP(3-) + UMP | cytosol | 2.7.1.48 | g.29559.CDS.2176 or g.29559.CDS.3281 | -
URIK4: uridine kinase (UTP:Uridine) | Uridine + UTP → H+ + UDP + UMP | cytosol | 2.7.1.48 | g.29559.CDS.2176 | -
URIK5: uridine kinase (dCTP:Uridine) | dCTP + Uridine → dCDP + H+ + UMP | cytosol | 2.7.1.48 | g.29559.CDS.2176 | -
URIK6: uridine kinase (dUTP:Uridine) | dUTP + Uridine → dUDP + H+ + UMP | cytosol | 2.7.1.48 | g.29559.CDS.2176 | -
URIK7: uridine kinase (dATP:Uridine) | dATP + Uridine → dADP + H+ + UMP | cytosol | 2.7.1.48 | g.29559.CDS.2176 | -
URIK8: uridine kinase (dGTP:Uridine) | dGTP + Uridine → dGDP + H+ + UMP | cytosol | 2.7.1.48 | g.29559.CDS.2176 | -
URIK9: uridine kinase (dTTP:Uridine) | dTTP + Uridine → dTDP + H+ + UMP | cytosol | 2.7.1.48 | g.29559.CDS.2176 | -
YUMPS: yUMP synthetase | alpha-D-Ribose 5-phosphate + uracil ⇌ H2O + Pseudouridine 5-phosphate | cytosol | 4.2.1.70 | (g.29559.CDS.301 and g.29559.CDS.3098) or (unknown gene and g.29559.CDS.2842 and unknown genes and g.29559.CDS.1487 and g.29559.CDS.3792) | -

Genes: 1121098.4.1397_5.peg, 1121098.4.3158_1.peg, 1121098.4.3475_4.peg, 1121098.4.3476_1.peg, 1121098.4.1382_19.peg, 1121098.4.453_6.peg, 1121098.4.1061_14.peg, 1121098.4.609_13.peg, g.29559.CDS.2176, g.29559.CDS.3281, g.29559.CDS.301, g.29559.CDS.3098, g.29559.CDS.2842, g.29559.CDS.1487, g.29559.CDS.3792